DUMP biosynthesis in Trachymyrmex septentrionalis

Class: Pyrimidine metabolism. Proteins placed by automatic annotation (unreviewed entries).

Sub-pathway: dUMP from dCTP (dUTP route)
Step 2 of 2: dUTP diphosphatase (EC 3.6.1.23). Genes: ALC56_03226 (A0A195FNQ6)
  dUTP + H2O = dUMP + diphosphate + H(+) [RHEA:10248]
